# Vesicle trafficking > endocytic trafficking > ubiquitylated cargo adaptation > ubiquitin adaptor protein (TOL)

Organism: Fragaria vesca
Source: MapMan bin assignment (PLAZA 5.0)

Genes assigned to this bin (6):
FvH4_1g25460, FvH4_7g34030, FvH4_2g35970, FvH4_2g15400, FvH4_6g10390, FvH4_2g21370

Identifier: 22.4.3.1
Parent bin: Vesicle trafficking > endocytic trafficking > ubiquitylated cargo adaptation
